# Quorum sensing - Streptomyces sp. NL15-2K
KEGG pathway kbu02024
Organism: Streptomyces sp. NL15-2K (Prokaryotes > Bacteria > Actinomycetota > Streptomyces)
Genes are placed on KEGG's reference pathway by orthology. The organism may not use every step.
Class: Cellular Processes > Cellular community - prokaryotes

Quorum sensing (QS) is a regulatory system that allows bacteria to share information about cell density and adjust gene expression accordingly. All QS bacteria produce and release chemical signal molecules called autoinducers (AIs) that increase in concentration as a function of cell density. The most commonly studied AIs belong to one of the following three categories: acylated homoserine lactones, also referred to as AI-1, used by Gram-negative bacteria; peptide signals, used by Gram-positive bacteria; and AI-2, used by both Gram-negative and Gram-positive bacteria. QS can be divided into at least 4 steps: production of AIs by the bacterial cell; release of AIs, either actively or passively, into the surrounding environment; recognition of AIs by specific receptors; and leading to changes in gene regulation once they exceed a threshold concentration. The processes controlled by QS include virulence, competence, conjugation, antibiotic production, motility, sporulation, and biofilm formation.

Genes
* Q4V64_12845: anthranilate synthase component I [K01657; EC 4.1.3.27]
* Q4V64_42945: PhzA/PhzB family protein [K20260]
* Q4V64_42975: PhzA/PhzB family protein [K20260]
* Q4V64_08360: 3-deoxy-7-phosphoheptulonate synthase class II [K01626; EC 2.5.1.54]
* Q4V64_13220: 3-deoxy-7-phosphoheptulonate synthase class II [K01626; EC 2.5.1.54]
* Q4V64_42950: 3-deoxy-7-phosphoheptulonate synthase [K01626; EC 2.5.1.54]
* Q4V64_42955: isochorismatase family protein [K20261; EC 3.3.2.15]
* Q4V64_13225: anthranilate synthase family protein [K13063; EC 2.6.1.86]
* Q4V64_42960: anthranilate synthase family protein [K13063; EC 2.6.1.86]
* Q4V64_42965: PhzF family phenazine biosynthesis isomerase [K06998; EC 5.3.3.17]
* phzG (Q4V64_42970): phenazine biosynthesis FMN-dependent oxidase PhzG [K20262; EC 1.10.3.16]
* Q4V64_39155: response regulator [K07667]
* Q4V64_42830: response regulator [K07667]
* Q4V64_29605: glutamate decarboxylase [K01580; EC 4.1.1.15]
* Q4V64_06590: ABC transporter permease subunit [K02053]
* Q4V64_07935: branched-chain amino acid ABC transporter substrate-binding protein [K01999]
* Q4V64_12575: branched-chain amino acid ABC transporter substrate-binding protein [K01999]
* Q4V64_22880: ABC transporter substrate-binding protein [K01999]
* Q4V64_23625: ABC transporter substrate-binding protein [K01999]
* Q4V64_52940: ABC transporter substrate-binding protein [K01999]
* Q4V64_12580: branched-chain amino acid ABC transporter permease [K01997]
* Q4V64_23605: branched-chain amino acid ABC transporter permease [K01997]
* Q4V64_12585: hypothetical protein [K01998]
* Q4V64_23610: branched-chain amino acid ABC transporter permease [K01998]
* Q4V64_12590: ABC transporter ATP-binding protein [K01995]
* Q4V64_23615: ABC transporter ATP-binding protein [K01995]
* Q4V64_51375: ATP-binding cassette domain-containing protein [K01995]
* Q4V64_10850: ATP-binding cassette domain-containing protein [K01996]
* Q4V64_12595: ABC transporter ATP-binding protein [K01996]
* Q4V64_23620: ABC transporter ATP-binding protein [K01996]
* Q4V64_51380: ABC transporter ATP-binding protein [K01996]
* Q4V64_06605: pectate lyase [K01728; EC 4.2.2.2]
* Q4V64_11720: hypothetical protein [K01728; EC 4.2.2.2]
* Q4V64_11735: pectate lyase [K01728; EC 4.2.2.2]
* Q4V64_11750: pectinesterase family protein [K01051; EC 3.1.1.11]
* Q4V64_11770: pectate lyase [K01728; EC 4.2.2.2]
* Q4V64_24055: pectinesterase family protein [K01051; EC 3.1.1.11]
* Q4V64_26560: polysaccharide lyase family 1 protein [K01728; EC 4.2.2.2]
* Q4V64_48560: pectate lyase [K01728; EC 4.2.2.2]
* Q4V64_15940: M4 family metallopeptidase [K20273]
* Q4V64_10380: AMP-binding protein [K01897; EC 6.2.1.3]
* Q4V64_13295: AMP-dependent synthetase/ligase [K01897; EC 6.2.1.3]
* Q4V64_16475: AMP-dependent synthetase/ligase [K01897; EC 6.2.1.3]
* Q4V64_30475: long-chain fatty acid--CoA ligase [K01897; EC 6.2.1.3]
* Q4V64_44465: class I adenylate-forming enzyme family protein [K01897; EC 6.2.1.3]
* Q4V64_45925: AMP-dependent synthetase/ligase [K01897; EC 6.2.1.3]
* Q4V64_49170: AMP-binding protein [K01897; EC 6.2.1.3]
* Q4V64_51630: acyl-CoA synthetase [K01897; EC 6.2.1.3]
* Q4V64_52220: AMP-dependent synthetase/ligase [K01897; EC 6.2.1.3]
* Q4V64_29190: Crp/Fnr family transcriptional regulator [K10914]
* Q4V64_02150: cellulase family glycosylhydrolase [K01218; EC 3.2.1.78]
* ribA (Q4V64_04005): GTP cyclohydrolase II [K01497; EC 3.5.4.25]
* ribA (Q4V64_24480): GTP cyclohydrolase II [K01497; EC 3.5.4.25]
* Q4V64_34370: ABC transporter substrate-binding protein [K15580]
* Q4V64_34375: ABC transporter permease [K15581]
* Q4V64_34380: ABC transporter permease [K15582]
* Q4V64_34385: ABC transporter ATP-binding protein [K15583]
* Q4V64_34390: dipeptide ABC transporter ATP-binding protein [K10823]
* Q4V64_05715: ABC transporter substrate-binding protein [K02035]
* Q4V64_06510: ABC transporter substrate-binding protein [K02035]
* Q4V64_08080: ABC transporter substrate-binding protein [K02035]
* Q4V64_10135: ABC transporter substrate-binding protein [K02035]
* Q4V64_10140: ABC transporter substrate-binding protein [K02035]
* Q4V64_34240: ABC transporter family substrate-binding protein [K02035]
* Q4V64_34255: ABC transporter substrate-binding protein [K02035]
* Q4V64_34360: ABC transporter substrate-binding protein [K02035]
* Q4V64_37000: ABC transporter substrate-binding protein [K02035]
* Q4V64_37295: ABC transporter substrate-binding protein [K02035]
* Q4V64_40290: peptide ABC transporter substrate-binding protein [K02035]
* Q4V64_41495: ABC transporter substrate-binding protein [K02035]
* Q4V64_41920: ABC transporter substrate-binding protein [K02035]
* Q4V64_43860: ABC transporter substrate-binding protein [K02035]
* Q4V64_46200: ABC transporter substrate-binding protein [K02035]
* Q4V64_48770: ABC transporter substrate-binding protein [K02035]
* Q4V64_49220: ABC transporter substrate-binding protein [K02035]
* Q4V64_50045: ABC transporter substrate-binding protein [K02035]
* Q4V64_51330: ABC transporter substrate-binding protein [K02035]
* Q4V64_02120: ABC transporter substrate-binding protein [K02035]
* Q4V64_01340: ABC transporter substrate-binding protein [K02035]
* Q4V64_32360: ABC transporter substrate-binding protein [K02035]
* Q4V64_05720: ABC transporter permease [K02033]
* Q4V64_06515: ABC transporter permease [K02033]
* Q4V64_34260: ABC transporter permease [K02033]
* Q4V64_34355: ABC transporter permease [K02033]
* Q4V64_37005: ABC transporter permease [K02033]
* Q4V64_37290: ABC transporter permease subunit [K02033]
* Q4V64_40285: ABC transporter permease [K02033]
* Q4V64_41500: ABC transporter permease [K02033]
* Q4V64_41915: ABC transporter permease [K02033]
* Q4V64_43865: ABC transporter permease [K02033]
* Q4V64_46205: ABC transporter permease subunit [K02033]
* Q4V64_48775: ABC transporter permease [K02033]
* Q4V64_49210: ABC transporter permease [K02033]
* Q4V64_50040: ABC transporter permease [K02033]
* Q4V64_51325: ABC transporter permease [K02033]
* Q4V64_01350: ABC transporter permease [K02033]
* Q4V64_02125: ABC transporter permease [K02033]
* Q4V64_05725: ABC transporter permease [K02034]
* Q4V64_06520: ABC transporter permease [K02034]
* Q4V64_34250: ABC transporter permease [K02034]
* Q4V64_34365: ABC transporter permease [K02034]
* Q4V64_36995: ABC transporter permease [K02034]
* Q4V64_40280: ABC transporter permease [K02034]
* Q4V64_41505: ABC transporter permease subunit [K02034]
* Q4V64_41910: ABC transporter permease [K02034]
* Q4V64_43870: ABC transporter permease [K02034]
* Q4V64_48765: ABC transporter permease [K02034]
* Q4V64_49215: ABC transporter permease [K02034]
* Q4V64_51320: dipeptide/oligopeptide/nickel ABC transporter permease/ATP-binding protein [K02031]
* Q4V64_01345: ABC transporter permease [K02034]
* Q4V64_02130: dipeptide/oligopeptide/nickel ABC transporter permease/ATP-binding protein [K02031]
* Q4V64_05730: ABC transporter ATP-binding protein [K02031]
* Q4V64_06525: ABC transporter ATP-binding protein [K02031]
* Q4V64_34265: ABC transporter ATP-binding protein [K02031]
* Q4V64_34350: ABC transporter ATP-binding protein [K02031]
* Q4V64_37010: ABC transporter ATP-binding protein [K02031]
* Q4V64_40275: ABC transporter ATP-binding protein [K02031]
* Q4V64_41510: ATP-binding cassette domain-containing protein [K02031]
* Q4V64_41905: ABC transporter ATP-binding protein [K02031]
* Q4V64_43875: ABC transporter ATP-binding protein [K02031]
* Q4V64_48780: ABC transporter ATP-binding protein [K02031]
* Q4V64_49205: ABC transporter ATP-binding protein [K02031]
* Q4V64_01355: ABC transporter ATP-binding protein [K02031]
* Q4V64_37285: ABC transporter ATP-binding protein [K02031]
* Q4V64_06530: ABC transporter ATP-binding protein [K02032]
* Q4V64_34270: dipeptide ABC transporter ATP-binding protein [K02032]
* Q4V64_34345: dipeptide ABC transporter ATP-binding protein [K02032]
* Q4V64_48785: dipeptide ABC transporter ATP-binding protein [K02032]
* Q4V64_49200: ATP-binding cassette domain-containing protein [K02032]
* Q4V64_50030: ATP-binding cassette domain-containing protein [K02032]
* Q4V64_18965: YidC/Oxa1 family membrane protein insertase [K03217]
* yidC (Q4V64_25845): membrane protein insertase YidC [K03217]
* Q4V64_40355: S8 family serine peptidase [K14645; EC 3.4.21.-]
* secE (Q4V64_31085): preprotein translocase subunit SecE [K03073]
* secG (Q4V64_12145): preprotein translocase subunit SecG [K03075]
* secY (Q4V64_31305): preprotein translocase subunit SecY [K03076]
* yajC (Q4V64_09290): preprotein translocase subunit YajC [K03210]
* secA (Q4V64_19985): preprotein translocase subunit SecA [K03070; EC 7.4.2.8]
* ftsY (Q4V64_37705): signal recognition particle-docking protein FtsY [K03110]
* ffh (Q4V64_37735): signal recognition particle protein [K03106; EC 3.6.5.4]
* Q4V64_06575: alkaline phosphatase family protein [K01114; EC 3.1.4.3]
* Q4V64_46715: phospholipase C, phosphocholine-specific [K01114; EC 3.1.4.3]
